A KEGG organism pathway
Organism: Tsukamurella pulmonis (Prokaryotes > Bacteria > Actinomycetota > Tsukamurella)
The steps and any description are KEGG's general ones. This genome's genes are matched to them by orthology.

## Reaction sequence 1
1. 5-Phospho-alpha-D-ribose 1-diphosphate + L-Glutamine => 5-Phosphoribosylamine. 5-Phosphoribosylamine + Diphosphate + L-Glutamate <=> L-Glutamine + 5-Phospho-alpha-D-ribose 1-diphosphate + H2O (R01072, EC 2.4.2.14). Catalysed by amidophosphoribosyltransferase: purF (TPB0596_38910).
2. 5-Phosphoribosylamine => 5'-Phosphoribosylglycinamide. ATP + 5-Phosphoribosylamine + Glycine <=> ADP + Orthophosphate + 5'-Phosphoribosylglycinamide (R04144, EC 6.3.4.13). Catalysed by phosphoribosylamine---glycine ligase: purD (TPB0596_39400).
3. 5'-Phosphoribosylglycinamide => 5'-Phosphoribosyl-N-formylglycinamide. 10-Formyltetrahydrofolate + 5'-Phosphoribosylglycinamide <=> Tetrahydrofolate + 5'-Phosphoribosyl-N-formylglycinamide (R04325, EC 2.1.2.2). Catalysed by phosphoribosylglycinamide formyltransferase 1: purN (TPB0596_09370). Alternatively: Formate + ATP + 5'-Phosphoribosylglycinamide <=> ADP + Orthophosphate + 5'-Phosphoribosyl-N-formylglycinamide (R06974, EC 6.3.1.21). Catalysed by phosphoribosylglycinamide formyltransferase 2: TPB0596_05490.
4. 5'-Phosphoribosyl-N-formylglycinamide => 2-(Formamido)-N1-(5'-phosphoribosyl)acetamidine. ATP + 5'-Phosphoribosyl-N-formylglycinamide + L-Glutamine + H2O <=> ADP + Orthophosphate + 2-(Formamido)-N1-(5'-phosphoribosyl)acetamidine + L-Glutamate (R04463, EC 6.3.5.3). Catalysed by phosphoribosylformylglycinamidine synthase subunit PurS: purS (TPB0596_39280); phosphoribosylformylglycinamidine synthase subunit PurQ / glutaminase: purQ (TPB0596_39270); phosphoribosylformylglycinamidine synthase subunit PurL: purL (TPB0596_39090).
5. 2-(Formamido)-N1-(5'-phosphoribosyl)acetamidine => Aminoimidazole ribotide. ATP + 2-(Formamido)-N1-(5'-phosphoribosyl)acetamidine <=> ADP + Orthophosphate + Aminoimidazole ribotide (R04208, EC 6.3.3.1). Catalysed by phosphoribosylformylglycinamidine cyclo-ligase: purM (TPB0596_38900).
6. Aminoimidazole ribotide => 5-Carboxyamino-1-(5-phospho-D-ribosyl)imidazole. ATP + Aminoimidazole ribotide + HCO3- <=> ADP + Orthophosphate + 5-Carboxyamino-1-(5-phospho-D-ribosyl)imidazole (R07404, EC 6.3.4.18). Catalysed by 5-(carboxyamino)imidazole ribonucleotide synthase: purK (TPB0596_13290).
7. 5-Carboxyamino-1-(5-phospho-D-ribosyl)imidazole <=> 1-(5-Phospho-D-ribosyl)-5-amino-4-imidazolecarboxylate (R07405, EC 5.4.99.18). Catalysed by 5-(carboxyamino)imidazole ribonucleotide mutase: purE (TPB0596_13300).
8. 1-(5-Phospho-D-ribosyl)-5-amino-4-imidazolecarboxylate <=> 1-(5'-Phosphoribosyl)-5-amino-4-(N-succinocarboxamide)-imidazole. ATP + 1-(5-Phospho-D-ribosyl)-5-amino-4-imidazolecarboxylate + L-Aspartate <=> ADP + Orthophosphate + 1-(5'-Phosphoribosyl)-5-amino-4-(N-succinocarboxamide)-imidazole (R04591, EC 6.3.2.6). Catalysed by phosphoribosylaminoimidazole-succinocarboxamide synthase: purC (TPB0596_39360).
9. 1-(5'-Phosphoribosyl)-5-amino-4-(N-succinocarboxamide)-imidazole <=> 1-(5'-Phosphoribosyl)-5-amino-4-imidazolecarboxamide. 1-(5'-Phosphoribosyl)-5-amino-4-(N-succinocarboxamide)-imidazole <=> Fumarate + 1-(5'-Phosphoribosyl)-5-amino-4-imidazolecarboxamide (R04559, EC 4.3.2.2). Catalysed by adenylosuccinate lyase: TPB0596_39380.
10. 1-(5'-Phosphoribosyl)-5-amino-4-imidazolecarboxamide => 1-(5'-Phosphoribosyl)-5-formamido-4-imidazolecarboxamide. 10-Formyltetrahydrofolate + 1-(5'-Phosphoribosyl)-5-amino-4-imidazolecarboxamide <=> Tetrahydrofolate + 1-(5'-Phosphoribosyl)-5-formamido-4-imidazolecarboxamide (R04560, EC 2.1.2.3). Catalysed by phosphoribosylaminoimidazolecarboxamide formyltransferase / IMP cyclohydrolase: purH (TPB0596_09380).
11. 1-(5'-Phosphoribosyl)-5-formamido-4-imidazolecarboxamide <=> IMP. IMP + H2O <=> 1-(5'-Phosphoribosyl)-5-formamido-4-imidazolecarboxamide (R01127, EC 3.5.4.10). Catalysed by phosphoribosylaminoimidazolecarboxamide formyltransferase / IMP cyclohydrolase: purH.

## Reaction sequence 2 (genes listed for only part of it)
1. AMP => IMP. Reaction R00181. No gene is listed for this step.
2. IMP => Inosine. IMP + H2O <=> Inosine + Orthophosphate (R01126, EC 3.1.3.5). Catalysed by 5'-nucleotidase: TPB0596_24380; 5'-nucleotidase: nagD (TPB0596_05670).
3. From the substrate of step 1: AMP => Adenosine. AMP + H2O <=> Adenosine + Orthophosphate (R00183, EC 3.1.3.5). Catalysed by 5'-nucleotidase: TPB0596_24380; 5'-nucleotidase: nagD.
4. Adenosine => Inosine. Adenosine + H2O <=> Inosine + Ammonia (R01560, EC 3.5.4.4). Catalysed by adenosine deaminase: add (TPB0596_11820); purine-nucleoside/S-methyl-5'-thioadenosine phosphorylase / adenosine deaminase: TPB0596_18780.
5. Inosine <=> Hypoxanthine. Inosine + Orthophosphate <=> Hypoxanthine + alpha-D-Ribose 1-phosphate (R01863, EC 2.4.2.1). Catalysed by purine-nucleoside phosphorylase: TPB0596_12730; purine-nucleoside phosphorylase: deoD2 (TPB0596_02280); purine-nucleoside/S-methyl-5'-thioadenosine phosphorylase / adenosine deaminase: TPB0596_18780.
6. Hypoxanthine => Xanthine. Hypoxanthine + NAD+ + H2O <=> Xanthine + NADH + H+ (R01768, EC 1.17.1.4). Catalysed by xanthine dehydrogenase small subunit: TPB0596_25630; xanthine dehydrogenase large subunit: TPB0596_25640.
7. Xanthine => Urate. Xanthine + NAD+ + H2O <=> Urate + NADH + H+ (R02103, EC 1.17.1.4). Catalysed by xanthine dehydrogenase small subunit: TPB0596_25630; xanthine dehydrogenase large subunit: TPB0596_25640.

## Reaction sequence 3
1. IMP => Xanthosine 5'-phosphate. IMP + NAD+ + H2O <=> Xanthosine 5'-phosphate + NADH + H+ (R01130, EC 1.1.1.205). Catalysed by IMP dehydrogenase: guaB (TPB0596_11170), TPB0596_11180.
2. Xanthosine 5'-phosphate => GMP. ATP + Xanthosine 5'-phosphate + Ammonia <=> AMP + Diphosphate + GMP (R01230, EC 6.3.5.2). Catalysed by GMP synthase (glutamine-hydrolysing): guaA (TPB0596_11220). Alternatively: ATP + Xanthosine 5'-phosphate + L-Glutamine + H2O <=> AMP + Diphosphate + GMP + L-Glutamate (R01231, EC 6.3.5.2). Catalysed by GMP synthase (glutamine-hydrolysing): guaA.
3. GMP <=> GDP. ATP + GMP <=> ADP + GDP (R00332, EC 2.7.4.8). Catalysed by guanylate kinase: TPB0596_19250.
4. GDP <=> GTP. ATP + GDP <=> ADP + GTP (R00330, EC 2.7.4.6). Catalysed by nucleoside-diphosphate kinase: ndk (TPB0596_30720).

## Reaction sequence 4
1. IMP => N6-(1,2-Dicarboxyethyl)-AMP. GTP + IMP + L-Aspartate <=> GDP + Orthophosphate + N6-(1,2-Dicarboxyethyl)-AMP (R01135, EC 6.3.4.4). Catalysed by adenylosuccinate synthase: purA (TPB0596_05450).
2. N6-(1,2-Dicarboxyethyl)-AMP => AMP. N6-(1,2-Dicarboxyethyl)-AMP <=> Fumarate + AMP (R01083, EC 4.3.2.2). Catalysed by adenylosuccinate lyase: TPB0596_39380.
3. AMP <=> ADP. ATP + AMP <=> 2 ADP (R00127, EC 2.7.4.3). Catalysed by adenylate kinase: adk (TPB0596_37140).
4. ADP <=> ATP. ATP + NDP <=> ADP + Nucleoside triphosphate (R00331, EC 2.7.4.6). Catalysed by nucleoside-diphosphate kinase: ndk.

## Reaction sequence 5
1. ADP => dADP. dADP + Thioredoxin disulfide + H2O <=> Thioredoxin + ADP (R02017, EC 1.17.4.1). Catalysed by ribonucleoside-diphosphate reductase alpha chain: nrdE2 (TPB0596_14920); ribonucleoside-diphosphate reductase beta chain: TPB0596_15290.
2. dADP <=> dATP. ATP + dADP <=> ADP + dATP (R01137, EC 2.7.4.6). Catalysed by nucleoside-diphosphate kinase: ndk.
3. New starting compound: GDP => dGDP. dGDP + Thioredoxin disulfide + H2O <=> GDP + Thioredoxin (R02019, EC 1.17.4.1). Catalysed by ribonucleoside-diphosphate reductase alpha chain: nrdE2; ribonucleoside-diphosphate reductase beta chain: TPB0596_15290.
4. dGDP <=> dGTP. ATP + dGDP <=> ADP + dGTP (R01857, EC 2.7.4.6). Catalysed by nucleoside-diphosphate kinase: ndk.
5. New starting compound: CDP => dCDP. dCDP + Thioredoxin disulfide + H2O <=> Thioredoxin + CDP (R02024, EC 1.17.4.1). Catalysed by ribonucleoside-diphosphate reductase alpha chain: nrdE2; ribonucleoside-diphosphate reductase beta chain: TPB0596_15290.
6. dCDP => dCTP. ATP + dCDP <=> ADP + dCTP (R02326, EC 2.7.4.6). Catalysed by nucleoside-diphosphate kinase: ndk.
7. New starting compound: UDP => dUDP. dUDP + Thioredoxin disulfide + H2O <=> Thioredoxin + UDP (R02018, EC 1.17.4.1). Catalysed by ribonucleoside-diphosphate reductase alpha chain: nrdE2; ribonucleoside-diphosphate reductase beta chain: TPB0596_15290.
8. dUDP => dUTP. ATP + dUDP <=> ADP + dUTP (R02331, EC 2.7.4.6). Catalysed by nucleoside-diphosphate kinase: ndk.

## Reaction sequence 6
1. GMP => Guanosine. GMP + H2O <=> Guanosine + Orthophosphate (R01227, EC 3.1.3.5). Catalysed by 5'-nucleotidase: TPB0596_24380; 5'-nucleotidase: nagD.
2. Guanosine <=> Guanine. Guanosine + Orthophosphate <=> Guanine + alpha-D-Ribose 1-phosphate (R02147, EC 2.4.2.1). Catalysed by purine-nucleoside phosphorylase: TPB0596_12730; purine-nucleoside phosphorylase: deoD2; purine-nucleoside/S-methyl-5'-thioadenosine phosphorylase / adenosine deaminase: TPB0596_18780.
3. Guanine => Xanthine. Guanine + H2O <=> Xanthine + Ammonia (R01676, EC 3.5.4.3). Catalysed by guanine deaminase: guaD (TPB0596_25660).
4. Xanthine => Urate. Reaction R02103 (TPB0596_25630, TPB0596_25640), as in step 7 of reaction sequence 2.

## Reaction sequence 7 (genes listed for only part of it)
1. Xanthine => Urate. Reaction R02103 (TPB0596_25630, TPB0596_25640), as in step 7 of reaction sequence 2.
2. Urate => 5-Hydroxyisourate. Urate + Oxygen + H2O <=> 5-Hydroxyisourate + Hydrogen peroxide (R02106, EC 1.7.3.3). Catalysed by urate oxidase: TPB0596_33050.
3. 5-Hydroxyisourate => 5-Hydroxy-2-oxo-4-ureido-2,5-dihydro-1H-imidazole-5-carboxylate. 5-Hydroxyisourate + H2O <=> 5-Hydroxy-2-oxo-4-ureido-2,5-dihydro-1H-imidazole-5-carboxylate (R06601, EC 3.5.2.17). Catalysed by 5-hydroxyisourate hydrolase: TPB0596_33040.
4. 5-Hydroxy-2-oxo-4-ureido-2,5-dihydro-1H-imidazole-5-carboxylate => (S)-Allantoin. 5-Hydroxy-2-oxo-4-ureido-2,5-dihydro-1H-imidazole-5-carboxylate <=> (S)-Allantoin + CO2 (R06604, EC 4.1.1.97). Catalysed by 2-oxo-4-hydroxy-4-carboxy-5-ureidoimidazoline decarboxylase: TPB0596_33030.
5. (S)-Allantoin <=> Allantoate. (S)-Allantoin + H2O <=> Allantoate (R02425, EC 3.5.2.5). Catalysed by allantoinase: TPB0596_25710.
6. Allantoate <=> Urea. Reaction R02422. No gene is listed for this step.

## Further reactions
* D-Ribose 5-phosphate => 5-Phospho-alpha-D-ribose 1-diphosphate. ATP + D-Ribose 5-phosphate <=> AMP + 5-Phospho-alpha-D-ribose 1-diphosphate (R01049, EC 2.7.6.1). Catalysed by ribose-phosphate pyrophosphokinase: prs (TPB0596_36500).
* 1-(5'-Phosphoribosyl)-5-amino-4-imidazolecarboxamide <=> 5-Amino-4-imidazolecarboxyamide. 1-(5'-Phosphoribosyl)-5-amino-4-imidazolecarboxamide + Diphosphate <=> 5-Amino-4-imidazolecarboxyamide + 5-Phospho-alpha-D-ribose 1-diphosphate (R04378, EC 2.4.2.7). Catalysed by adenine phosphoribosyltransferase: apt (TPB0596_26490).
* Hypoxanthine => IMP. IMP + Diphosphate <=> Hypoxanthine + 5-Phospho-alpha-D-ribose 1-diphosphate (R01132, EC 2.4.2.8). Catalysed by hypoxanthine phosphoribosyltransferase: hpt (TPB0596_05770).
* Adenine <=> Deoxyadenosine. Deoxyadenosine + Orthophosphate <=> Adenine + 2-Deoxy-D-ribose 1-phosphate (R02557, EC 2.4.2.1). Catalysed by purine-nucleoside phosphorylase: TPB0596_12730; purine-nucleoside phosphorylase: deoD2.
* dAMP <=> dADP. ATP + dAMP <=> ADP + dADP (R01547, EC 2.7.4.3). Catalysed by adenylate kinase: adk.
* dAMP <=> Deoxyadenosine. dAMP + H2O <=> Deoxyadenosine + Orthophosphate (R02088, EC 3.1.3.5). Catalysed by 5'-nucleotidase: TPB0596_24380; 5'-nucleotidase: nagD.
* Deoxyadenosine => Deoxyinosine. Deoxyadenosine + H2O <=> Deoxyinosine + Ammonia (R02556, EC 3.5.4.4). Catalysed by adenosine deaminase: add.
* Deoxyinosine <=> Hypoxanthine. Deoxyinosine + Orthophosphate <=> Hypoxanthine + 2-Deoxy-D-ribose 1-phosphate (R02748, EC 2.4.2.1). Catalysed by purine-nucleoside phosphorylase: TPB0596_12730; purine-nucleoside phosphorylase: deoD2.
* AMP <=> Adenine. AMP + Diphosphate <=> Adenine + 5-Phospho-alpha-D-ribose 1-diphosphate (R00190, EC 2.4.2.7). Catalysed by adenine phosphoribosyltransferase: apt.
* Inosine => Hypoxanthine. Inosine + H2O <=> Hypoxanthine + D-Ribose (R01770, EC 3.2.2.1). Catalysed by purine nucleosidase: TPB0596_24670.
* Adenosine <=> AMP. ATP + Adenosine <=> ADP + AMP (R00185, EC 2.7.1.20). Catalysed by adenosine kinase: TPB0596_18140.
* Adenosine => Adenine. Adenosine + H2O <=> Adenine + D-Ribose (R01245, EC 3.2.2.1). Catalysed by purine nucleosidase: TPB0596_24670.
* Adenosine <=> Adenine. Adenosine + Orthophosphate <=> Adenine + alpha-D-Ribose 1-phosphate (R01561, EC 2.4.2.1). Catalysed by purine-nucleoside phosphorylase: TPB0596_12730; purine-nucleoside phosphorylase: deoD2; purine-nucleoside/S-methyl-5'-thioadenosine phosphorylase / adenosine deaminase: TPB0596_18780.
* Xanthine => Xanthosine 5'-phosphate. Xanthosine 5'-phosphate + Diphosphate <=> Xanthine + 5-Phospho-alpha-D-ribose 1-diphosphate (R02142, EC 2.4.2.8). Catalysed by hypoxanthine phosphoribosyltransferase: hpt.
* Xanthosine 5'-phosphate => Xanthosine. Xanthosine 5'-phosphate + H2O <=> Xanthosine + Orthophosphate (R02719, EC 3.1.3.5). Catalysed by 5'-nucleotidase: TPB0596_24380; 5'-nucleotidase: nagD.
* Xanthosine => Xanthine. Xanthosine + H2O <=> Xanthine + D-Ribose (R02143, EC 3.2.2.1). Catalysed by purine nucleosidase: TPB0596_24670.
* Xanthosine <=> Xanthine. Xanthosine + Orthophosphate <=> Xanthine + alpha-D-Ribose 1-phosphate (R02297, EC 2.4.2.1). Catalysed by purine-nucleoside phosphorylase: TPB0596_12730; purine-nucleoside phosphorylase: deoD2.
* (S)-Allantoin <=> (R)(-)-Allantoin (R03925, EC 5.1.99.3). Catalysed by allantoin racemase: TPB0596_25690.
* (S)-Ureidoglycine => (S)-Ureidoglycolate. (S)-Ureidoglycine + H2O <=> (S)-Ureidoglycolate + Ammonia (R05554, EC 3.5.3.26). Catalysed by (S)-ureidoglycine aminohydrolase: TPB0596_25680.
* Urea => HCO3- + Ammonia. Urea + 2 H2O <=> HCO3- + 2 Ammonia (R13420, EC 3.5.1.5). Catalysed by urease subunit alpha: ureC (TPB0596_29990); urease subunit beta: ureB (TPB0596_30000); urease subunit gamma: ureA (TPB0596_30010).
* ADP => P1,P4-Bis(5'-adenosyl)tetraphosphate. ADP + ATP <=> Orthophosphate + P1,P4-Bis(5'-adenosyl)tetraphosphate (R00126, EC 2.7.7.53). Catalysed by ATP adenylyltransferase: TPB0596_26740.
* ATP => AMP. ATP + H2O <=> AMP + Diphosphate (R00087, EC 3.6.1.9). Catalysed by nucleoside triphosphate diphosphatase: mazG (TPB0596_36410).
* ATP => 3',5'-Cyclic AMP. ATP <=> 3',5'-Cyclic AMP + Diphosphate (R00089, EC 4.6.1.1). Catalysed by adenylate cyclase: TPB0596_02900, TPB0596_41020, TPB0596_42400.
* GMP => IMP. IMP + Ammonia + NADP+ <=> GMP + NADPH + H+ (R01134, EC 1.7.1.7). Catalysed by GMP reductase: TPB0596_22660.
* Guanosine => Guanine. Guanosine + H2O <=> Guanine + D-Ribose (R01677, EC 3.2.2.1). Catalysed by purine nucleosidase: TPB0596_24670.
* Guanine => GMP. GMP + Diphosphate <=> Guanine + 5-Phospho-alpha-D-ribose 1-diphosphate (R01229, EC 2.4.2.8). Catalysed by hypoxanthine phosphoribosyltransferase: hpt.
* dGTP => dGMP. dGTP + H2O <=> dGMP + Diphosphate (R01855, EC 3.6.1.-). Catalysed by XTP/dITP diphosphohydrolase: rdgB (TPB0596_32880).
* dGMP <=> Deoxyguanosine. dGMP + H2O <=> Deoxyguanosine + Orthophosphate (R01968, EC 3.1.3.5). Catalysed by 5'-nucleotidase: TPB0596_24380; 5'-nucleotidase: nagD.
* dGMP <=> dGDP. ATP + dGMP <=> ADP + dGDP (R02090, EC 2.7.4.8). Catalysed by guanylate kinase: TPB0596_19250.
* N6-Succino-2-amino-2'-deoxyadenylate => dZMP. N6-Succino-2-amino-2'-deoxyadenylate <=> dZMP + Fumarate (R12851, EC 4.3.2.2). Catalysed by adenylosuccinate lyase: TPB0596_39380.
* dZMP => dZDP. dZMP + ATP <=> dZDP + ADP (R12852, EC 2.7.4.8). Catalysed by guanylate kinase: TPB0596_19250.
* dZDP => dZTP. dZDP + ATP <=> dZTP + ADP (R12853, EC 2.7.4.6). Catalysed by nucleoside-diphosphate kinase: ndk.
* Deoxyguanosine <=> Guanine. Deoxyguanosine + Orthophosphate <=> Guanine + 2-Deoxy-D-ribose 1-phosphate (R01969, EC 2.4.2.1). Catalysed by purine-nucleoside phosphorylase: TPB0596_12730; purine-nucleoside phosphorylase: deoD2.
* dGTP => Deoxyguanosine. dGTP + H2O <=> Deoxyguanosine + Triphosphate (R01856, EC 3.1.5.1). Catalysed by dGTPase: TPB0596_17330.
* GTP => GMP. GTP + H2O <=> GMP + Diphosphate (R00426, EC 3.6.1.9). Catalysed by nucleoside triphosphate diphosphatase: mazG.
* GTP => Guanosine 3'-diphosphate 5'-triphosphate. ATP + GTP <=> AMP + Guanosine 3'-diphosphate 5'-triphosphate (R00429, EC 2.7.6.5). Catalysed by GTP diphosphokinase / guanosine-3',5'-bis(diphosphate) 3'-diphosphatase: TPB0596_26480; GTP pyrophosphokinase: TPB0596_18490.
* Guanosine 3'-diphosphate 5'-triphosphate <=> Guanosine 3',5'-bis(diphosphate). Guanosine 3'-diphosphate 5'-triphosphate + H2O <=> Guanosine 3',5'-bis(diphosphate) + Orthophosphate (R03409, EC 3.6.1.11, 3.6.1.40). Catalysed by exopolyphosphatase / guanosine-5'-triphosphate,3'-diphosphate pyrophosphatase: TPB0596_06660, TPB0596_36150.
* Guanosine 3',5'-bis(diphosphate) <=> GDP. Guanosine 3',5'-bis(diphosphate) + H2O <=> GDP + Diphosphate (R00336, EC 3.1.7.2). Catalysed by GTP diphosphokinase / guanosine-3',5'-bis(diphosphate) 3'-diphosphatase: TPB0596_26480.
* GTP => 3',5'-Cyclic GMP. GTP <=> 3',5'-Cyclic GMP + Diphosphate (R00434, EC 4.6.1.1). Catalysed by adenylate cyclase: TPB0596_02900, TPB0596_41020, TPB0596_42400.
* IDP <=> ITP. ATP + IDP <=> ADP + ITP (R00722, EC 2.7.4.6). Catalysed by nucleoside-diphosphate kinase: ndk.
* ITP => IMP. ITP + H2O <=> IMP + Diphosphate (R00720, EC 3.6.1.66). Catalysed by XTP/dITP diphosphohydrolase: rdgB; nucleoside triphosphate diphosphatase: mazG.
* alpha-D-Ribose 1-phosphate <=> D-Ribose 5-phosphate (R01057, EC 5.4.2.2). Catalysed by phosphoglucomutase: pgm (TPB0596_14630).
* XTP => Xanthosine 5'-phosphate. XTP + H2O <=> Xanthosine 5'-phosphate + Diphosphate (R02720, EC 3.6.1.66). Catalysed by XTP/dITP diphosphohydrolase: rdgB.
* dIDP <=> dITP. ATP + dIDP <=> ADP + dITP (R03530, EC 2.7.4.6). Catalysed by nucleoside-diphosphate kinase: ndk.
* dITP => 2'-Deoxyinosine 5'-phosphate. dITP + H2O <=> 2'-Deoxyinosine 5'-phosphate + Diphosphate (R03531, EC 3.6.1.66). Catalysed by XTP/dITP diphosphohydrolase: rdgB.
* Sulfate => Adenylyl sulfate. ATP + Sulfate <=> Diphosphate + Adenylyl sulfate (R00529, EC 2.7.7.4). Catalysed by bifunctional enzyme CysN/CysC: TPB0596_39100; sulfate adenylyltransferase subunit 1: TPB0596_17000; sulfate adenylyltransferase subunit 2: TPB0596_17010, TPB0596_39110.
* Adenylyl sulfate => 3'-Phosphoadenylyl sulfate. ATP + Adenylyl sulfate <=> ADP + 3'-Phosphoadenylyl sulfate (R00509, EC 2.7.1.25). Catalysed by bifunctional enzyme CysN/CysC: TPB0596_39100.
* Adenylyl sulfate => P1,P4-Bis(5'-adenosyl)tetraphosphate. Adenylyl sulfate + ATP <=> Sulfate + P1,P4-Bis(5'-adenosyl)tetraphosphate (R01618, EC 2.7.7.53). Catalysed by ATP adenylyltransferase: TPB0596_26740.

## Compounds on the reference map, across all species
ATP; ADP; CO2; Ammonia; AMP; GDP; Glycine; DNA; GTP; RNA; Glyoxylate; 3'-Phosphoadenylyl sulfate; Adenosine 3',5'-bisphosphate; Sulfate; L-Glutamine; ITP; Urea; IDP; D-Ribose 5-phosphate; 5-Phospho-alpha-D-ribose 1-diphosphate; IMP; dATP; GMP; Adenine; Carbamoyl phosphate; dADP; Oxalate; Adenosine; Adenylyl sulfate; Guanine; Hypoxanthine; dGTP; HCO3-; Inosine; ADP-ribose; Deoxyguanosine; dAMP; dGDP; dGMP; Urate; Xanthine; Guanosine; Allantoate; Deoxyadenosine; 3',5'-Cyclic AMP; (S)-Ureidoglycolate; alpha-D-Ribose 1-phosphate; Xanthosine 5'-phosphate; XTP; Oxalureate; 3',5'-Cyclic GMP; Guanosine 3',5'-bis(diphosphate); P1,P4-Bis(5'-adenosyl)tetraphosphate; P1,P4-Bis(5'-guanosyl) tetraphosphate; dIDP; dITP; 3'-AMP; Oxamate; Xanthosine; (S)-Ureidoglycine; (R)(-)-Allantoin; (S)-Allantoin; 2',3'-Cyclic AMP; N-Formiminoglycine; 5-Phosphoribosylamine; Aminoimidazole ribotide; Adenosine tetraphosphate; Inosine 5'-tetraphosphate; N6-(1,2-Dicarboxyethyl)-AMP; 5'-Phosphoribosylglycinamide; 5-Amino-4-imidazolecarboxyamide; 5'-Phosphoribosyl-N-formylglycinamide; P1,P4-Bis(5'-xanthosyl) tetraphosphate; Guanosine 3'-diphosphate 5'-triphosphate; 2-(Formamido)-N1-(5'-phosphoribosyl)acetamidine; 1-(5'-Phosphoribosyl)-5-amino-4-imidazolecarboxamide; 1-(5'-Phosphoribosyl)-5-formamido-4-imidazolecarboxamide; 1-(5-Phospho-D-ribosyl)-5-amino-4-imidazolecarboxylate; 1-(5'-Phosphoribosyl)-5-amino-4-(N-succinocarboxamide)-imidazole; 5-Aminoimidazole; Deoxyinosine; Urate-3-ribonucleoside; 5-Ureido-4-imidazole carboxylate; 5-Amino-4-imidazole carboxylate; Acetyl adenylate; Guanosine 3'-phosphate; 2',3'-Cyclic GMP; Imidazolone; 2'-Deoxyinosine 5'-phosphate; P1,P3-Bis(5'-adenosyl) triphosphate; 5'-Benzoylphosphoadenosine; 5'-Butyrylphosphoinosine; 5-Hydroxyisourate; 5-Hydroxy-2-oxo-4-ureido-2,5-dihydro-1H-imidazole-5-carboxylate; 5-Carboxyamino-1-(5-phospho-D-ribosyl)imidazole; N6-Succino-2-amino-2'-deoxyadenylate; dZMP; dZDP; dZTP; 8-Hydroxyadenine; 2,8-Dihydroxyadenine

The pathway described above: Purine metabolism - Tsukamurella pulmonis
KEGG pathway tpul00230
Class: Metabolism > Nucleotide metabolism

## Modules complete in this genome
* De novo purine biosynthesis, PRPP + glutamine => IMP (M00048)
* Adenine ribonucleotide biosynthesis, IMP => ADP,ATP (M00049)
* Guanine ribonucleotide biosynthesis, IMP => GDP,GTP (M00050)
* Deoxyribonucleotide biosynthesis, ADP/GDP/CDP/UDP => dATP/dGTP/dCTP/dUTP (M00053)
* PRPP biosynthesis, ribose-5P => PRPP (M00005)
* Guanine ribonucleotide degradation, GMP => Urate (M00959)
* Adenine ribonucleotide degradation, AMP => Urate (M00958)

## Related pathways
* Pentose phosphate pathway; Arginine biosynthesis; Alanine, aspartate and glutamate metabolism; Glycine, serine and threonine metabolism; Histidine metabolism; Glyoxylate and dicarboxylate metabolism; Thiamine metabolism; Riboflavin metabolism; Folate biosynthesis
